Organism: Chenopodium quinoa
Source: MapMan bin assignment (PLAZA 5.0)

Genes assigned to this bin (10):
AUR62005029, AUR62037846, AUR62041085, AUR62044616, LOC110693523, LOC110696248, LOC110706665, LOC110706796, LOC110709709, LOC110737015

MapMan bin: Phytohormone action > auxin > perception and signal transduction > substrate adaptor of SCF ubiquitin ligase (TIR1/AFB)
Identifier: 11.2.2.1
Parent bin: Phytohormone action > auxin > perception and signal transduction
